Galactose metabolism in Nafulsella turpanensis ZLM 10
Subsystem of EMBL GEMs Nafulsella turpanensis ZLM 10, a genome-scale metabolic model of Nafulsella turpanensis ZLM 10. It holds 3 reactions and 1 gene.
The model file names no subsystems; reactions are grouped by the subsystem or pathway that their identifiers have in BiGG, VMH, KEGG or MetaCyc, so a group may be only a fragment of its pathway.

reaction | equation | compartment | EC | gene rule | PMID
GALT: Galactose 1 phosphate uridylyltransferase | Alpha-D-Galactose 1-phosphate + H+ + UTP ⇌ Diphosphate + UDPgalactose | cytosol | 2.7.7.64 | - | -
GLCAASE3: Beta-glucuronidase (tryptophanyl) | H2O + Tryptophanyl-beta-D-glucuronide → D-Glucuronate + H+ + L-Tryptophan | cytosol | - | WP_017732324.1 | -
GLCURT: Glucuronosyltransferase (tryptophanyl) | L-Tryptophan + UDP-D-glucuronate ⇌ UDP + Tryptophanyl-beta-D-glucuronide | cytosol | - | - | -